Pathway: One carbon pool by folate - Campylobacter coli RM1875
KEGG pathway ccf00670
Organism: Campylobacter coli RM1875 (Prokaryotes > Bacteria > Campylobacterota > Campylobacter)
Projected from a reference pathway through KEGG orthologs, so not all of it need apply to this organism.
Class: Metabolism > Metabolism of cofactors and vitamins

C1-unit interconversion, prokaryotes (module M00140, partly present)
1) Tetrahydrofolate <=> 5,10-Methylenetetrahydrofolate. 5,10-Methylenetetrahydrofolate + Glycine + H2O <=> Tetrahydrofolate + L-Serine (R00945, EC 2.1.2.1). Catalysed by glycine hydroxymethyltransferase: YSQ_07875.
2) 5,10-Methylenetetrahydrofolate <=> 5,10-Methenyltetrahydrofolate. 5,10-Methylenetetrahydrofolate + NADP+ <=> 5,10-Methenyltetrahydrofolate + NADPH (R01220, EC 1.5.1.5). Catalysed by methylenetetrahydrofolate dehydrogenase (NADP+) / methenyltetrahydrofolate cyclohydrolase: YSQ_05135.
3) 5,10-Methenyltetrahydrofolate <=> 10-Formyltetrahydrofolate. 5,10-Methenyltetrahydrofolate + H2O <=> 10-Formyltetrahydrofolate + H+ (R01655, EC 3.5.4.9). Catalysed by methylenetetrahydrofolate dehydrogenase (NADP+) / methenyltetrahydrofolate cyclohydrolase: YSQ_05135.
4) 10-Formyltetrahydrofolate <=> Tetrahydrofolate. Reaction R00943. No gene is listed for this step.

Further reactions
* L-Methionine => S-Adenosyl-L-methionine. Orthophosphate + Diphosphate + S-Adenosyl-L-methionine <=> ATP + L-Methionine + H2O (R00177, EC 2.5.1.6). Catalysed by S-adenosylmethionine synthetase: YSQ_03480.
* 5,10-Methylenetetrahydrofolate <=> Tetrahydrofolate. 5,10-Methylenetetrahydrofolate + dUMP + NADPH + H+ <=> Tetrahydrofolate + dTMP + NADP+ (R06613, EC 2.1.1.148). Catalysed by thymidylate synthase (FAD): YSQ_00135.
* 5,10-Methylenetetrahydrofolate => 5-Methyltetrahydrofolate. 5-Methyltetrahydrofolate + NAD+ <=> 5,10-Methylenetetrahydrofolate + NADH + H+ (R07168, EC 1.5.1.54). Catalysed by methylenetetrahydrofolate reductase (NADH): YSQ_02975.
* Folinic acid => 5,10-Methenyltetrahydrofolate. ATP + Folinic acid + H+ <=> ADP + Orthophosphate + 5,10-Methenyltetrahydrofolate (R02301, EC 6.3.3.2). Catalysed by 5-formyltetrahydrofolate cyclo-ligase: YSQ_02925.
* 5,10-Methenyltetrahydrofolate => Tetrahydrofolate. 5'-Phosphoribosylglycinamide + 5,10-Methenyltetrahydrofolate + H2O <=> 5'-Phosphoribosyl-N-formylglycinamide + Tetrahydrofolate (R04326, EC 2.1.2.2). Catalysed by phosphoribosylglycinamide formyltransferase 1: YSQ_09130.
* 10-Formyltetrahydrofolate => Tetrahydrofolate. 10-Formyltetrahydrofolate + H2O <=> Formate + Tetrahydrofolate (R00944, EC 3.5.1.10). Catalysed by formyltetrahydrofolate deformylase: YSQ_05440.
* 10-Formyltetrahydrofolate <=> Tetrahydrofolate. 10-Formyltetrahydrofolate + 5'-Phosphoribosylglycinamide <=> Tetrahydrofolate + 5'-Phosphoribosyl-N-formylglycinamide (R04325, EC 2.1.2.2). Catalysed by phosphoribosylglycinamide formyltransferase 1: YSQ_09130.
* 10-Formyltetrahydrofolate <=> Tetrahydrofolate. 10-Formyltetrahydrofolate + 1-(5'-Phosphoribosyl)-5-amino-4-imidazolecarboxamide <=> Tetrahydrofolate + 1-(5'-Phosphoribosyl)-5-formamido-4-imidazolecarboxamide (R04560, EC 2.1.2.3). Catalysed by phosphoribosylaminoimidazolecarboxamide formyltransferase / IMP cyclohydrolase: YSQ_05005.
